Vibrio vulnificus TBV029
========================

Carbohydrate-active enzymes of this genome, by CAZy family (locus or protein name [GenBank protein]).
Taxonomy ID: 672
Lineage: cellular organisms; Bacteria; Pseudomonadati; Pseudomonadota; Gammaproteobacteria; Vibrionales; Vibrionaceae; Vibrio
Glycoside Hydrolases (GH) in 51 proteins; GlycosylTransferases (GT) in 29 proteins; Polysaccharide Lyases (PL) in 2 proteins; Carbohydrate Esterases (CE) in 6 proteins; Auxiliary Activitys (AA) in 2 proteins; Carbohydrate-Binding Modules (CBM) in 25 proteins

GH1 (1): AAFX34_06595 [XMD35827.1]
GH2 (3): AAFX34_06395 [XMD35789.1]; AAFX34_06240 [XMD35759.1]; AAFX34_11620 (EbgA) [XMD38892.1]
GH3 (2): AAFX34_21145 (NagZ) [XMD37800.1]; AAFX34_06500 [XMD35808.1]
GH4 (2): AAFX34_00245 [XMD36042.1]; AAFX34_10290 [XMD38659.1]
GH9 (1): AAFX34_11155 [XMD38803.1]
GH13 (6): AAFX34_05065 [XMD35542.1]; AAFX34_01005 [XMD36185.1]; AAFX34_20335 (TreC) [XMD37648.1]; AAFX34_03580 [XMD36666.1]; AAFX34_06870 [XMD35878.1]; AAFX34_02950 [XMD36549.1]
GH13+CBM69 (1): AAFX34_06030 [XMD35719.1]
GH16 (2): AAFX34_06525 [XMD35813.1]; AAFX34_06515 [XMD35811.1]
GH17 (1): AAFX34_06530 [XMD35814.1]
GH18 (1): AAFX34_02235 [XMD36412.1]
GH18+CBM5 (1): AAFX34_06935 [XMD35891.1]
GH19+CBM5 (1): AAFX34_20775 [XMD37733.1]
GH20 (3): AAFX34_20035 [XMD37606.1]; AAFX34_11145 [XMD38801.1]; AAFX34_02035 [XMD36374.1]
GH23 (3): AAFX34_20565 (MltF) [XMD37692.1]; AAFX34_21115 (SltY) [XMD37794.1]; AAFX34_10415 (MltC) [XMD38667.1]
GH23+CBM50+CBM50+CBM50 (1): AAFX34_12145 [XMD38997.1]
GH36 (2): AAFX34_06390 [XMD35788.1]; AAFX34_17865 [XMD37200.1]
GH63 (1): AAFX34_11600 (YgjK) [XMD38888.1]
GH73 (1): AAFX34_19915 (FlgJ) [XMD37583.1]
GH77 (1): AAFX34_06790 (MalQ) [XMD35862.1]
GH88 (1): AAFX34_00045 [XMD36003.1]
GH94 (1): AAFX34_11140 [XMD38800.1]
GH102 (1): AAFX34_11775 (MltA) [XMD38923.1]
GH103 (1): AAFX34_19485 [XMD37499.1]
GH112 (1): AAFX34_00050 (GnpA) [XMD36004.1]
GH133 (1): AAFX34_06880 [XMD35880.1]
GH149 (1): AAFX34_06550 [XMD35818.1]
GH154 (1): AAFX34_07460 [XMD35992.1]
GHnc (2): AAFX34_10895 [XMD39557.1]; AAFX34_16570 [XMD36953.1]
GT1 (1): AAFX34_21880 [XMD37941.1]
GT2 (4): AAFX34_19405 [XMD37485.1]; AAFX34_22720 [XMD38103.1]; AAFX34_16885 [XMD37014.1]; AAFX34_14255 [XMD39395.1]
GT4 (10): AAFX34_14260 [XMD39396.1]; AAFX34_16880 [XMD37013.1]; AAFX34_05275 [XMD35583.1]; AAFX34_14265 [XMD39397.1]; AAFX34_22485 (fragment) [XMD39695.1]; AAFX34_16840 [XMD37005.1]; AAFX34_05265 [XMD35581.1]; AAFX34_16850 [XMD37007.1]; AAFX34_22470 [XMD38057.1]; AAFX34_16845 [XMD37006.1]
GT5 (1): AAFX34_13300 (GlgA) [XMD39217.1]
GT9 (3): AAFX34_22625 (WaaF) [XMD38084.1]; AAFX34_22725 [XMD38104.1]; AAFX34_22715 [XMD38102.1]
GT19 (1): AAFX34_12100 (LpxB) [XMD38988.1]
GT28 (1): AAFX34_21535 (MurG) [XMD37876.1]
GT30 (1): AAFX34_22630 (WaaA) [XMD38085.1]
GT35 (1): AAFX34_06795 [XMD35863.1]
GT51 (2): AAFX34_11075 (MrcB) [XMD38787.1]; AAFX34_09605 [XMD38539.1]
GT119 (2): AAFX34_20270 (RodA) [XMD37635.1]; AAFX34_21540 (FtsW) [XMD37877.1]
GT121 (1): AAFX34_16860 [XMD37009.1]
GTnc (1): AAFX34_16870 [XMD37011.1]
PL8 (1): AAFX34_00055 [XMD36005.1]
PL8+CBM96 (1): AAFX34_07435 (fragment) [XMD35987.1]
CE4+CBM12+CBM12 (1): AAFX34_10270 (CoD) [XMD38655.1]
CE9 (3): AAFX34_19725 (NagA) [XMD37545.1]; AAFX34_01740 (NagA) [XMD36323.1]; AAFX34_00410 (NagA) [XMD36070.1]
CE11 (1): AAFX34_21510 (LpxC) [XMD37871.1]
CEnc (1): AAFX34_01340 [XMD36249.1]
AA10+CBM5 (1): AAFX34_06750 [XMD35854.1]
AA10+CBM73 (1): AAFX34_04570 (GbpA) [XMD35446.1]
CBM5 (1): AAFX34_01350 [XMD36251.1]
CBM5+CBM73 (1): AAFX34_17135 [XMD39664.1]
CBM5+CBM73+GH18 (1): AAFX34_11910 [XMD38950.1]
CBM5+GH18 (1): AAFX34_03755 [XMD36700.1]
CBM13 (1): AAFX34_02930 [XMD36545.1]
CBM34+GH13 (1): AAFX34_13860 (MalZ) [XMD39319.1]
CBM48+GH13 (3): AAFX34_06895 (GlgX) [XMD35883.1]; AAFX34_06785 (GlgB) [XMD35861.1]; AAFX34_06860 (PulA) [XMD35876.1]
CBM50 (2): AAFX34_07795 [XMD38224.1]; AAFX34_10775 [XMD39556.1]
CBM50+CBM50+CBM50 (1): AAFX34_09215 [XMD38465.1]
CBM73+GH18 (1): AAFX34_14445 [XMD39432.1]
CBM102+CBMnc+CBMnc (1): AAFX34_06535 [XMD35815.1]